Organism: Paenisporosarcina antarctica. Proteins placed by automatic annotation (unreviewed entries).

Sub-pathway: heme O from protoheme
Step 1 of 1: heme o synthase (EC 2.5.1.141). Genes: ctaB (E2636_10695, A0A4P6ZYJ2)
  heme b + (2E,6E)-farnesyl diphosphate + H2O = Fe(II)-heme o + diphosphate [RHEA:28070]

Pathway: heme O biosynthesis (porphyrin-containing compound metabolism) in Paenisporosarcina antarctica.
